siroheme biosynthesis

Organism: Cannabis sativa Purple Kush
Source: Csativa_pkCyc enzyme list, placed on PMN pathways by enzyme name (computationally predicted pathway/genome database)

Reaction steps:
1. S-adenosyl-L-methionine + uroporphyrinogen-III => H+ + S-adenosyl-L-homocysteine + precorrin-1 (EC 2.1.1.107; UROPORIIIMETHYLTRANSA-RXN)
   enzyme: S-adenosyl-L-methionine:uroporphyrinogen-III C-methyltransferase, encoded by PK02934.1
2. S-adenosyl-L-methionine + precorrin-1 => S-adenosyl-L-homocysteine + precorrin-2 (EC 2.1.1.107; RXN-8675)
   enzyme: S-adenosyl-L-methionine:precorrin-1 C-methyltransferase, encoded by PK02934.1
3. precorrin-2 + NAD+ => 2 H+ + sirohydrochlorin + NADH (EC 1.3.1.76; DIMETHUROPORDEHYDROG-RXN)
   no enzyme is linked to this step in the database
4. sirohydrochlorin + Fe2+ => 2 H+ + siroheme (EC 4.99.1.4; SIROHEME-FERROCHELAT-RXN)
   enzyme: sirohydrochlorin ferrochelatase, encoded by PK01858.1

Genes (2): PK02934.1, PK01858.1

Identifier: PWY-5194
Pathway class: Porphyrin Compound Biosynthesis
Linked pathways: uroporphyrinogen-III -> tetrapyrrole biosynthesis I (from glutamate)
Evidence in the reference record: experimental

Summary (from the reference record of this pathway):
General background: Siroheme is an iron-containing isobacteriochlorin, a modified tetrapyrrole similar in structure to both heme and chlorophyll that was discovered in 1973 [PMID 4583265]. Siroheme is covalently coupled to an iron-sulfur cluster ([FeS]) to form an electronically integrated metallo-cofactor for delivering electrons to substrate. Siroheme biosynthesis starts by the same route as other tetrapyrroles (see tetrapyrrole biosynthesis I (from glutamate)) and branches out on the intermediate uroporphyrinogen-III. Methylation of uroporphyrinogen-III directs it toward siroheme biosynthesis (this pathway), a heme-like prosthetic group that is found in only two but indispensable plant enzymes, sulfite and nitrite reductases [PMID 9006913]. On the other side decarboxylation of uroporphyrinogen-III results in chlorophyllide a biosynthesis I (aerobic, light-dependent) [PMID 14633982] and/or heme biosynthesis II (anaerobic) [PMID 17416636]. About the pathway: For siroheme synthesis, methylation occurs at positions 2 and 7, forming dihydrosirohydrochlorin (also known as precorrin-2) [PMID 8953249] [PMID 9006913]. The enzyme that catalyzes this reaction(s), uroporphyrin III methyltransferase, requires S-adenosyl-L-methionine as a methyl donor, and has been located in the chloroplast which coincides with the localization of other tetrapyrrole biosynthetic enzymes as well as sulfite and nitrite reductase, for which siroheme constitutes a prosthetic group. For instance, through nitrate metabolism many diverse responses at the mRNA level in Arabidopsis thaliana have been demonstrated to occur that involve various enzymes of essential metabolic and signaling pathways [PMID 10948265]. In contrast to the trifunctional counterpart enzyme in bacteria the corresponding steps in plants are catalyzed by single enzymes [PMID 9006913]. The second step of the three step pathway to siroheme, the oxidation of precorrin-2 to sirohydrochlorin is catalyzed by precorrin-2 dehydrogenase, an enzyme that has not yet been characterized in plants. The final step, the chalation of ferrous iron to sirohydrochlorin forming siroheme is catalyzed by sirohydrochlorin ferrochelatase possessing an integral Fe-S center which has been discussed as indication to the close association with the metabolism of sulfur and iron [PMID 15545265].
